Photobacterium_phosphoreum_S39_bc34__testmultiplegenomes.RAST.fbamodel (TheMEMOLab/SalmonMicrobialGenomeAtlas_SMGA): Purine metabolism
Organism: Photobacterium phosphoreum
81 reactions and 76 genes.
The model file names no subsystems; reactions are grouped by the subsystem or pathway that their identifiers have in BiGG, VMH, KEGG or MetaCyc, so a group may be only a fragment of its pathway.

1. ATP:AMP phosphotransferase, EC 2.7.4.3
   ATP + AMP + H+ <-> 2 ADP  (cytosol_0)
   Genes: Photobacterium_phosphoreum_S39_bc34__testmultiplegenomes.RAST.CDS.979

2. ATP:sulfate adenylyltransferase, EC 2.7.7.4
   ATP + Sulfate <-> PPi + APS  (cytosol_0)
   Genes: Photobacterium_phosphoreum_S39_bc34__testmultiplegenomes.RAST.CDS.1573 or Photobacterium_phosphoreum_S39_bc34__testmultiplegenomes.RAST.CDS.1572

3. ATP:adenylylsulfate 3'-phosphotransferase, EC 2.7.1.25
   ATP + APS -> ADP + 3-phosphoadenylylsulfate + H+  (cytosol_0)
   Genes: Photobacterium_phosphoreum_S39_bc34__testmultiplegenomes.RAST.CDS.1570

4. XTP pyrophosphohydrolase, EC 3.6.1.-, 3.6.1.19, 3.6.1.66
   H2O + XTP -> PPi + 2 H+ + XMP  (cytosol_0)
   Genes: Photobacterium_phosphoreum_S39_bc34__testmultiplegenomes.RAST.CDS.2262

5. Xanthosine-5'-phosphate:L-glutamine amido-ligase (AMP-forming), EC 6.3.5.2
   H2O + ATP + L-Glutamine + XMP -> PPi + AMP + L-Glutamate + 3 H+ + GMP  (cytosol_0)
   Genes: Photobacterium_phosphoreum_S39_bc34__testmultiplegenomes.RAST.CDS.1220 or Photobacterium_phosphoreum_S39_bc34__testmultiplegenomes.RAST.CDS.1220

6. inosine 5 phosphate NADP plus oxidoreductase aminating, EC 1.6.6.8, 1.7.1.7
   NADPH + 2 H+ + GMP -> NADP + NH3 + IMP  (cytosol_0)
   Genes: Photobacterium_phosphoreum_S39_bc34__testmultiplegenomes.RAST.CDS.4069

7. IMP:L-aspartate ligase (GDP-forming), EC 6.3.4.4
   GTP + L-Aspartate + IMP -> Phosphate + GDP + 2 H+ + Adenylosuccinate  (cytosol_0)
   Genes: Photobacterium_phosphoreum_S39_bc34__testmultiplegenomes.RAST.CDS.4018 or Photobacterium_phosphoreum_S39_bc34__testmultiplegenomes.RAST.CDS.1609

8. N6 1 2 dicarboxyethylAMP AMP lyase fumarate forming, EC 4.3.2.2
   Adenylosuccinate <-> AMP + Fumarate  (cytosol_0)
   Genes: Photobacterium_phosphoreum_S39_bc34__testmultiplegenomes.RAST.CDS.2784 or Photobacterium_phosphoreum_S39_bc34__testmultiplegenomes.RAST.CDS.2784

9. 1 5 Phosphoribosyl 5 amino 4 N succinocarboxamide imidazole AMP lyase, EC 4.3.2.2
   SAICAR <-> H+ + Fumarate + AICAR  (cytosol_0)
   Genes: Photobacterium_phosphoreum_S39_bc34__testmultiplegenomes.RAST.CDS.2784

10. 1 5 Phosphoribosyl 5 amino 4 imidazolecarboxamide pyrophosphate phosphoribosyltransferase, EC 2.4.2.7
   PPi + H+ + AICAR <-> PRPP + 5-Amino-4-imidazolecarboxyamide  (cytosol_0)
   Genes: Photobacterium_phosphoreum_S39_bc34__testmultiplegenomes.RAST.CDS.986

11. IMP diphosphate phospho D ribosyltransferase, EC 2.4.2.8
   PRPP + HYXN -> PPi + H+ + IMP  (cytosol_0)
   Genes: Photobacterium_phosphoreum_S39_bc34__testmultiplegenomes.RAST.CDS.2243

12. Inosine 5'-monophosphate phosphohydrolase, EC 3.1.3.5, 3.1.3.99
   H2O + IMP -> Phosphate + Inosine  (cytosol_0)
   Genes: Photobacterium_phosphoreum_S39_bc34__testmultiplegenomes.RAST.CDS.2343 or (Photobacterium_phosphoreum_S39_bc34__testmultiplegenomes.RAST.CDS.3185 or Photobacterium_phosphoreum_S39_bc34__testmultiplegenomes.RAST.CDS.2519 or Photobacterium_phosphoreum_S39_bc34__testmultiplegenomes.RAST.CDS.2806 or Photobacterium_phosphoreum_S39_bc34__testmultiplegenomes.RAST.CDS.3563) or (Photobacterium_phosphoreum_S39_bc34__testmultiplegenomes.RAST.CDS.1895 or Photobacterium_phosphoreum_S39_bc34__testmultiplegenomes.RAST.CDS.2343 or Photobacterium_phosphoreum_S39_bc34__testmultiplegenomes.RAST.CDS.1265)

13. inosine phosphate alpha D ribosyltransferase, EC 2.4.2.1, 2.4.2.15
   Phosphate + Inosine <-> HYXN + Ribose 1-phosphate  (cytosol_0)
   Genes: Photobacterium_phosphoreum_S39_bc34__testmultiplegenomes.RAST.CDS.1341 or Photobacterium_phosphoreum_S39_bc34__testmultiplegenomes.RAST.CDS.2635 or Photobacterium_phosphoreum_S39_bc34__testmultiplegenomes.RAST.CDS.3131

14. Inosine ribohydrolase, EC 3.2.2.1, 3.2.2.2, 3.2.2.8
   H2O + Inosine <-> D-Ribose + HYXN  (cytosol_0)
   Genes: Photobacterium_phosphoreum_S39_bc34__testmultiplegenomes.RAST.CDS.3838

15. Xanthosine ribohydrolase, EC 3.2.2.1, 3.2.2.8
   H2O + Xanthosine <-> D-Ribose + XAN  (cytosol_0)
   Genes: Photobacterium_phosphoreum_S39_bc34__testmultiplegenomes.RAST.CDS.3838

16. Guanosine ribohydrolase, EC 3.2.2.1, 3.2.2.8
   H2O + Guanosine <-> D-Ribose + Guanine  (cytosol_0)
   Genes: Photobacterium_phosphoreum_S39_bc34__testmultiplegenomes.RAST.CDS.3838

17. guanosine phosphate alpha D ribosyltransferase, EC 2.4.2.1, 2.4.2.15
   Phosphate + Guanosine <-> Guanine + Ribose 1-phosphate  (cytosol_0)
   Genes: Photobacterium_phosphoreum_S39_bc34__testmultiplegenomes.RAST.CDS.1341 or Photobacterium_phosphoreum_S39_bc34__testmultiplegenomes.RAST.CDS.2635 or Photobacterium_phosphoreum_S39_bc34__testmultiplegenomes.RAST.CDS.3131

18. GMP diphosphate 5 phospho alpha D ribosyltransferase, EC 2.4.2.22, 2.4.2.7, 2.4.2.8
   PRPP + Guanine -> PPi + H+ + GMP  (cytosol_0)
   Genes: Photobacterium_phosphoreum_S39_bc34__testmultiplegenomes.RAST.CDS.2243 or Photobacterium_phosphoreum_S39_bc34__testmultiplegenomes.RAST.CDS.1173

19. Guanosine 5'-monophosphate phosphohydrolase, EC 3.1.3.5
   H2O + GMP -> Phosphate + Guanosine  (cytosol_0)
   Genes: Photobacterium_phosphoreum_S39_bc34__testmultiplegenomes.RAST.CDS.2343 or (Photobacterium_phosphoreum_S39_bc34__testmultiplegenomes.RAST.CDS.3563 or Photobacterium_phosphoreum_S39_bc34__testmultiplegenomes.RAST.CDS.2806 or Photobacterium_phosphoreum_S39_bc34__testmultiplegenomes.RAST.CDS.2519 or Photobacterium_phosphoreum_S39_bc34__testmultiplegenomes.RAST.CDS.3185) or (Photobacterium_phosphoreum_S39_bc34__testmultiplegenomes.RAST.CDS.2343 or Photobacterium_phosphoreum_S39_bc34__testmultiplegenomes.RAST.CDS.1895 or Photobacterium_phosphoreum_S39_bc34__testmultiplegenomes.RAST.CDS.1265)

20. ATP guanosine 5 phosphotransferase, EC 2.7.1.73
   ATP + Guanosine -> ADP + H+ + GMP  (cytosol_0)
   Genes: Photobacterium_phosphoreum_S39_bc34__testmultiplegenomes.RAST.CDS.977 or Photobacterium_phosphoreum_S39_bc34__testmultiplegenomes.RAST.CDS.463

21. ATP GMP phosphotransferase, EC 2.7.4.8
   ATP + H+ + GMP <-> ADP + GDP  (cytosol_0)
   Genes: Photobacterium_phosphoreum_S39_bc34__testmultiplegenomes.RAST.CDS.1982

22. Deoxyguanosine:orthophosphate ribosyltransferase, EC 2.4.2.1, 2.4.2.4
   Phosphate + Deoxyguanosine <-> Guanine + deoxyribose-1-phosphate  (cytosol_0)
   Genes: Photobacterium_phosphoreum_S39_bc34__testmultiplegenomes.RAST.CDS.1341 or Photobacterium_phosphoreum_S39_bc34__testmultiplegenomes.RAST.CDS.2635 or Photobacterium_phosphoreum_S39_bc34__testmultiplegenomes.RAST.CDS.3131

23. Guanine aminohydrolase, EC 3.5.4.3
   H2O + H+ + Guanine -> NH3 + XAN  (cytosol_0)
   Genes: Photobacterium_phosphoreum_S39_bc34__testmultiplegenomes.RAST.CDS.4302

24. XMP:pyrophosphate phosphoribosyltransferase, EC 2.4.2.22, 2.4.2.8
   PRPP + XAN -> PPi + H+ + XMP  (cytosol_0)
   Genes: Photobacterium_phosphoreum_S39_bc34__testmultiplegenomes.RAST.CDS.1173 or Photobacterium_phosphoreum_S39_bc34__testmultiplegenomes.RAST.CDS.3686

25. Xanthosine 5'-phosphate phosphohydrolase, EC 3.1.3.5
   H2O + XMP -> Phosphate + Xanthosine  (cytosol_0)
   Genes: Photobacterium_phosphoreum_S39_bc34__testmultiplegenomes.RAST.CDS.2343 or (Photobacterium_phosphoreum_S39_bc34__testmultiplegenomes.RAST.CDS.3185 or Photobacterium_phosphoreum_S39_bc34__testmultiplegenomes.RAST.CDS.2519 or Photobacterium_phosphoreum_S39_bc34__testmultiplegenomes.RAST.CDS.2806 or Photobacterium_phosphoreum_S39_bc34__testmultiplegenomes.RAST.CDS.3563) or (Photobacterium_phosphoreum_S39_bc34__testmultiplegenomes.RAST.CDS.1265 or Photobacterium_phosphoreum_S39_bc34__testmultiplegenomes.RAST.CDS.1895 or Photobacterium_phosphoreum_S39_bc34__testmultiplegenomes.RAST.CDS.2343)

26. Xanthosine:orthophosphate ribosyltransferase, EC 2.4.2.-, 2.4.2.1
   Phosphate + Xanthosine <-> XAN + Ribose 1-phosphate  (cytosol_0)
   Genes: Photobacterium_phosphoreum_S39_bc34__testmultiplegenomes.RAST.CDS.3131 or Photobacterium_phosphoreum_S39_bc34__testmultiplegenomes.RAST.CDS.2635 or Photobacterium_phosphoreum_S39_bc34__testmultiplegenomes.RAST.CDS.1341

27. Adenosine phosphate alpha D ribosyltransferase, EC 2.4.2.1
   Phosphate + Adenosine <-> Adenine + Ribose 1-phosphate  (cytosol_0)
   Genes: Photobacterium_phosphoreum_S39_bc34__testmultiplegenomes.RAST.CDS.3131 or Photobacterium_phosphoreum_S39_bc34__testmultiplegenomes.RAST.CDS.1341 or Photobacterium_phosphoreum_S39_bc34__testmultiplegenomes.RAST.CDS.2635

28. AMP diphosphate phospho D ribosyltransferase, EC 2.4.2.7, 2.4.2.8
   PRPP + Adenine -> PPi + AMP + H+  (cytosol_0)
   Genes: Photobacterium_phosphoreum_S39_bc34__testmultiplegenomes.RAST.CDS.986

29. Deoxyadenosine:orthophosphate ribosyltransferase, EC 2.4.2.1
   Phosphate + Deoxyadenosine <-> Adenine + deoxyribose-1-phosphate  (cytosol_0)
   Genes: Photobacterium_phosphoreum_S39_bc34__testmultiplegenomes.RAST.CDS.3131 or Photobacterium_phosphoreum_S39_bc34__testmultiplegenomes.RAST.CDS.1341 or Photobacterium_phosphoreum_S39_bc34__testmultiplegenomes.RAST.CDS.2635

30. Deoxyinosine:orthophosphate ribosyltransferase, EC 2.4.2.1, 2.4.2.4
   Phosphate + Deoxyinosine <-> HYXN + deoxyribose-1-phosphate  (cytosol_0)
   Genes: Photobacterium_phosphoreum_S39_bc34__testmultiplegenomes.RAST.CDS.3131 or Photobacterium_phosphoreum_S39_bc34__testmultiplegenomes.RAST.CDS.1341 or Photobacterium_phosphoreum_S39_bc34__testmultiplegenomes.RAST.CDS.2635

31. IMP:NAD+ oxidoreductase, EC 1.1.1.205
   H2O + NAD + IMP <-> NADH + H+ + XMP  (cytosol_0)
   Genes: Photobacterium_phosphoreum_S39_bc34__testmultiplegenomes.RAST.CDS.1221

32. ATP:inosine 5'-phosphotransferase, EC 2.7.1.73
   ATP + Inosine -> ADP + H+ + IMP  (cytosol_0)
   Genes: Photobacterium_phosphoreum_S39_bc34__testmultiplegenomes.RAST.CDS.977 or Photobacterium_phosphoreum_S39_bc34__testmultiplegenomes.RAST.CDS.463

33. IMP 1,2-hydrolase (decyclizing), EC 2.1.2.3, 3.5.4.10
   H2O + IMP <-> FAICAR  (cytosol_0)
   Genes: Photobacterium_phosphoreum_S39_bc34__testmultiplegenomes.RAST.CDS.1670

34. 10 Formyltetrahydrofolate 5 phosphoribosyl 5 amino 4 imidazolecarboxamide formyltransferase, EC 2.1.2.3
   10-Formyltetrahydrofolate + AICAR <-> Tetrahydrofolate + FAICAR  (cytosol_0)
   Genes: Photobacterium_phosphoreum_S39_bc34__testmultiplegenomes.RAST.CDS.1670

35. 10 Formyltetrahydrofolate 5 phosphoribosylglycinamide formyltransferase, EC 2.1.2.2
   10-Formyltetrahydrofolate + GAR <-> H+ + Tetrahydrofolate + N-Formyl-GAR  (cytosol_0)
   Genes: Photobacterium_phosphoreum_S39_bc34__testmultiplegenomes.RAST.CDS.2466

36. 5 Phosphoribosylformylglycinamide L glutamine amido ligase ADP forming, EC 6.3.5.3
   H2O + ATP + L-Glutamine + N-Formyl-GAR -> ADP + Phosphate + L-Glutamate + H+ + 5'-Phosphoribosylformylglycinamidine  (cytosol_0)
   Genes: Photobacterium_phosphoreum_S39_bc34__testmultiplegenomes.RAST.CDS.1212 and Photobacterium_phosphoreum_S39_bc34__testmultiplegenomes.RAST.CDS.1212

37. 2 Formamido N1 5 phosphoribosylacetamidine cyclo ligase ADP forming, EC 6.3.3.1
   ATP + 5'-Phosphoribosylformylglycinamidine -> ADP + Phosphate + H+ + AIR  (cytosol_0)
   Genes: Photobacterium_phosphoreum_S39_bc34__testmultiplegenomes.RAST.CDS.2467

38. 5 amino 1 5 phospho D ribosylimidazole carbon dioxide ligase ADP forming, EC 6.3.4.18
   ATP + H2CO3 + AIR -> ADP + Phosphate + H+ + 5-phosphoribosyl-5-carboxyaminoimidazole  (cytosol_0)
   Genes: Photobacterium_phosphoreum_S39_bc34__testmultiplegenomes.RAST.CDS.1797

39. 5-carboxyamino-1-(5-phospho-D-ribosyl)imidazole carboxymutase, EC 5.4.99.18
   5-phosphoribosyl-5-carboxyaminoimidazole <-> 5'-Phosphoribosyl-4-carboxy-5-aminoimidazole  (cytosol_0)
   Genes: Photobacterium_phosphoreum_S39_bc34__testmultiplegenomes.RAST.CDS.1796

40. 1 5 Phosphoribosyl 5 amino 4 carboxyimidazole L aspartate ligase ADP forming, EC 6.3.2.6
   ATP + L-Aspartate + 5'-Phosphoribosyl-4-carboxy-5-aminoimidazole -> ADP + Phosphate + H+ + SAICAR  (cytosol_0)
   Genes: Photobacterium_phosphoreum_S39_bc34__testmultiplegenomes.RAST.CDS.3019

41. 5 phosphoribosylamine diphosphate phospho alpha D ribosyltransferase glutamate amidating, EC 2.4.2.14
   H2O + L-Glutamine + PRPP -> PPi + L-Glutamate + H+ + 5-Phosphoribosylamine  (cytosol_0)
   Genes: Photobacterium_phosphoreum_S39_bc34__testmultiplegenomes.RAST.CDS.2656

42. 5-Phospho-D-ribosylamine:glycine ligase (ADP-forming), EC 6.3.4.13
   ATP + Glycine + 5-Phosphoribosylamine -> ADP + Phosphate + H+ + GAR  (cytosol_0)
   Genes: Photobacterium_phosphoreum_S39_bc34__testmultiplegenomes.RAST.CDS.1671

43. 2 Deoxyguanosine 5 triphosphate oxydized thioredoxin 2 oxidoreductase, EC 1.17.4.2
   GTP + trdrd -> H2O + dGTP + trdox  (cytosol_0)
   Genes: Photobacterium_phosphoreum_S39_bc34__testmultiplegenomes.RAST.CDS.3952

44. dGTP pyruvate 2 O phosphotransferase, EC 2.7.1.40
   Pyruvate + dGTP <-> Phosphoenolpyruvate + H+ + dGDP  (cytosol_0)
   Genes: Photobacterium_phosphoreum_S39_bc34__testmultiplegenomes.RAST.CDS.787 or Photobacterium_phosphoreum_S39_bc34__testmultiplegenomes.RAST.CDS.4349 or Photobacterium_phosphoreum_S39_bc34__testmultiplegenomes.RAST.CDS.1519

45. dATP pyruvate 2 O phosphotransferase, EC 2.7.1.40
   Pyruvate + dATP <-> Phosphoenolpyruvate + H+ + dADP  (cytosol_0)
   Genes: Photobacterium_phosphoreum_S39_bc34__testmultiplegenomes.RAST.CDS.787 or Photobacterium_phosphoreum_S39_bc34__testmultiplegenomes.RAST.CDS.1519 or Photobacterium_phosphoreum_S39_bc34__testmultiplegenomes.RAST.CDS.4349

46. ATP dAMP phosphotransferase, EC 2.7.4.11, 2.7.4.3
   ATP + H+ + dAMP <-> ADP + dADP  (cytosol_0)
   Genes: Photobacterium_phosphoreum_S39_bc34__testmultiplegenomes.RAST.CDS.979

47. ATP dADP phosphotransferase, EC 2.7.4.6
   ATP + dADP <-> ADP + dATP  (cytosol_0)
   Genes: Photobacterium_phosphoreum_S39_bc34__testmultiplegenomes.RAST.CDS.1233

48. ATP:(d)GMP phosphotransferase, EC 2.7.4.12, 2.7.4.8
   ATP + H+ + dGMP <-> ADP + dGDP  (cytosol_0)
   Genes: Photobacterium_phosphoreum_S39_bc34__testmultiplegenomes.RAST.CDS.1982

49. ATP dGDP phosphotransferase, EC 2.7.4.6
   ATP + dGDP <-> ADP + dGTP  (cytosol_0)
   Genes: Photobacterium_phosphoreum_S39_bc34__testmultiplegenomes.RAST.CDS.1233

50. 2 Deoxyguanosine 5 triphosphate diphosphohydrolase, EC 3.6.1.-, 3.6.1.19
   H2O + dGTP -> PPi + 2 H+ + dGMP  (cytosol_0)
   Genes: Photobacterium_phosphoreum_S39_bc34__testmultiplegenomes.RAST.CDS.2336

51. 2'-Deoxyguanosine 5'-monophosphate phosphohydrolase, EC 3.1.3.5
   H2O + dGMP -> Phosphate + Deoxyguanosine  (cytosol_0)
   Genes: (Photobacterium_phosphoreum_S39_bc34__testmultiplegenomes.RAST.CDS.1895 or Photobacterium_phosphoreum_S39_bc34__testmultiplegenomes.RAST.CDS.2343 or Photobacterium_phosphoreum_S39_bc34__testmultiplegenomes.RAST.CDS.1265) or Photobacterium_phosphoreum_S39_bc34__testmultiplegenomes.RAST.CDS.2343 or (Photobacterium_phosphoreum_S39_bc34__testmultiplegenomes.RAST.CDS.3563 or Photobacterium_phosphoreum_S39_bc34__testmultiplegenomes.RAST.CDS.2806 or Photobacterium_phosphoreum_S39_bc34__testmultiplegenomes.RAST.CDS.2519 or Photobacterium_phosphoreum_S39_bc34__testmultiplegenomes.RAST.CDS.3185)

52. dGTP triphosphohydrolase, EC 3.1.5.1
   Triphosphate + Deoxyguanosine -> dGTP + H2O  (cytosol_0)
   Genes: unknown gene

53. rxn04457
   5-Hydroxy-2-oxo-4-ureido-2,5-dihydro-1H-imidazole-5-carboxylate -> CO2 + (R)-Allantoin  (cytosol_0)
   Genes: unknown gene

54. ATP GDP phosphotransferase, EC 2.7.4.6
   ATP + GDP <-> ADP + GTP  (cytosol_0)
   Genes: Photobacterium_phosphoreum_S39_bc34__testmultiplegenomes.RAST.CDS.1233

55. Adenosine 5'-monophosphate phosphohydrolase, EC 3.1.3.5
   H2O + AMP -> Phosphate + Adenosine  (cytosol_0)
   Genes: Photobacterium_phosphoreum_S39_bc34__testmultiplegenomes.RAST.CDS.2343 or (Photobacterium_phosphoreum_S39_bc34__testmultiplegenomes.RAST.CDS.3185 or Photobacterium_phosphoreum_S39_bc34__testmultiplegenomes.RAST.CDS.2519 or Photobacterium_phosphoreum_S39_bc34__testmultiplegenomes.RAST.CDS.2806 or Photobacterium_phosphoreum_S39_bc34__testmultiplegenomes.RAST.CDS.3563)

56. Adenosine aminohydrolase, EC 3.5.4.4
   H2O + H+ + Adenosine -> NH3 + Inosine  (cytosol_0)
   Genes: Photobacterium_phosphoreum_S39_bc34__testmultiplegenomes.RAST.CDS.1733

57. P1 P4 bis5 adenosyl tetraphosphate nucleotidebisphosphohydrolase, EC 3.6.1.41
   H2O + AppppA -> 2 ADP  (cytosol_0)
   Genes: Photobacterium_phosphoreum_S39_bc34__testmultiplegenomes.RAST.CDS.1544

58. ADPribose ribophosphohydrolase, EC 3.6.1.-, 3.6.1.13, 3.6.1.21
   H2O + ADPribose -> AMP + 2 H+ + ribose-5-phosphate  (cytosol_0)
   Genes: Photobacterium_phosphoreum_S39_bc34__testmultiplegenomes.RAST.CDS.1168 or Photobacterium_phosphoreum_S39_bc34__testmultiplegenomes.RAST.CDS.3659 or Photobacterium_phosphoreum_S39_bc34__testmultiplegenomes.RAST.CDS.1497

59. 2 Deoxyadenosine 5 diphosphate oxidized thioredoxin 2 oxidoreductase, EC 1.17.4.1
   ADP + trdrd -> H2O + dADP + trdox  (cytosol_0)
   Genes: (Photobacterium_phosphoreum_S39_bc34__testmultiplegenomes.RAST.CDS.336 and Photobacterium_phosphoreum_S39_bc34__testmultiplegenomes.RAST.CDS.335 and Photobacterium_phosphoreum_S39_bc34__testmultiplegenomes.RAST.CDS.334) or Photobacterium_phosphoreum_S39_bc34__testmultiplegenomes.RAST.CDS.824 or Photobacterium_phosphoreum_S39_bc34__testmultiplegenomes.RAST.CDS.823

60. GTP pyruvate 2 O phosphotransferase, EC 2.7.1.40
   Pyruvate + GTP -> GDP + Phosphoenolpyruvate + H+  (cytosol_0)
   Genes: Photobacterium_phosphoreum_S39_bc34__testmultiplegenomes.RAST.CDS.787 or Photobacterium_phosphoreum_S39_bc34__testmultiplegenomes.RAST.CDS.4349 or Photobacterium_phosphoreum_S39_bc34__testmultiplegenomes.RAST.CDS.1519

61. ATP GTP 3 diphosphotransferase, EC 2.7.6.5
   ATP + GTP -> AMP + 2 H+ + Guanosine 5'-triphosphate,3'-diphosphate  (cytosol_0)
   Genes: Photobacterium_phosphoreum_S39_bc34__testmultiplegenomes.RAST.CDS.2335 or Photobacterium_phosphoreum_S39_bc34__testmultiplegenomes.RAST.CDS.1980 or Photobacterium_phosphoreum_S39_bc34__testmultiplegenomes.RAST.CDS.3319

62. Guanosine 3'-diphosphate 5'-triphosphate 5'-phosphohydrolase, EC 3.6.1.11, 3.6.1.40
   H2O + Guanosine 5'-triphosphate,3'-diphosphate -> Phosphate + H+ + Guanosine 3',5'-bis(diphosphate)  (cytosol_0)
   Genes: Photobacterium_phosphoreum_S39_bc34__testmultiplegenomes.RAST.CDS.1895 or Photobacterium_phosphoreum_S39_bc34__testmultiplegenomes.RAST.CDS.1894

63. guanosine 3 5 bisdiphosphate 3 diphosphohydrolase, EC 3.1.7.2
   H2O + Guanosine 3',5'-bis(diphosphate) -> PPi + GDP  (cytosol_0)
   Genes: Photobacterium_phosphoreum_S39_bc34__testmultiplegenomes.RAST.CDS.1980

64. ATP diphosphate lyase cyclizing 3 5 cyclic AMP forming, EC 4.6.1.1
   ATP -> PPi + H+ + cAMP  (cytosol_0)
   Genes: Photobacterium_phosphoreum_S39_bc34__testmultiplegenomes.RAST.CDS.1759

65. Adenosine 3',5'-phosphate 5'-nucleotidohydrolase, EC 3.1.4.17, 3.1.4.53
   H2O + cAMP <-> AMP + H+  (cytosol_0)
   Genes: Photobacterium_phosphoreum_S39_bc34__testmultiplegenomes.RAST.CDS.1495 or Photobacterium_phosphoreum_S39_bc34__testmultiplegenomes.RAST.CDS.2690

66. Urea amidohydrolase, EC 3.5.1.5
   H2O + 2 H+ + Urea -> CO2 + 2 NH3  (cytosol_0)
   Genes: (Photobacterium_phosphoreum_S39_bc34__testmultiplegenomes.RAST.CDS.2735 and Photobacterium_phosphoreum_S39_bc34__testmultiplegenomes.RAST.CDS.2742 and Photobacterium_phosphoreum_S39_bc34__testmultiplegenomes.RAST.CDS.2741 and Photobacterium_phosphoreum_S39_bc34__testmultiplegenomes.RAST.CDS.2739) or (Photobacterium_phosphoreum_S39_bc34__testmultiplegenomes.RAST.CDS.2737 and (Photobacterium_phosphoreum_S39_bc34__testmultiplegenomes.RAST.CDS.3422 or Photobacterium_phosphoreum_S39_bc34__testmultiplegenomes.RAST.CDS.2736) and (Photobacterium_phosphoreum_S39_bc34__testmultiplegenomes.RAST.CDS.2738 or Photobacterium_phosphoreum_S39_bc34__testmultiplegenomes.RAST.CDS.3424))

67. 2',3'-Cyclic AMP 3'-nucleotidohydrolase, EC 3.1.4.16
   H2O + 2',3'-Cyclic AMP -> H+ + 3'-AMP  (cytosol_0)
   Genes: Photobacterium_phosphoreum_S39_bc34__testmultiplegenomes.RAST.CDS.1575 or Photobacterium_phosphoreum_S39_bc34__testmultiplegenomes.RAST.CDS.2806

68. 2',3'-Cyclic GMP 3'-nucleotidohydrolase, EC 3.1.4.16
   H2O + 2',3'-Cyclic GMP -> H+ + Gp  (cytosol_0)
   Genes: Photobacterium_phosphoreum_S39_bc34__testmultiplegenomes.RAST.CDS.2806 or Photobacterium_phosphoreum_S39_bc34__testmultiplegenomes.RAST.CDS.1575

69. GTP phosphohydrolase (vesicle-releasing), EC 3.6.1.15, 3.6.1.5, 3.6.5.1
   H2O + GTP -> Phosphate + GDP + H+  (cytosol_0)
   Genes: Photobacterium_phosphoreum_S39_bc34__testmultiplegenomes.RAST.CDS.1621

70. 2'-Deoxyadenosine 5'-monophosphate phosphohydrolase, EC 3.1.3.5
   H2O + dAMP -> Phosphate + Deoxyadenosine  (cytosol_0)
   Genes: (Photobacterium_phosphoreum_S39_bc34__testmultiplegenomes.RAST.CDS.2806 or Photobacterium_phosphoreum_S39_bc34__testmultiplegenomes.RAST.CDS.3563 or Photobacterium_phosphoreum_S39_bc34__testmultiplegenomes.RAST.CDS.3185 or Photobacterium_phosphoreum_S39_bc34__testmultiplegenomes.RAST.CDS.2519) or Photobacterium_phosphoreum_S39_bc34__testmultiplegenomes.RAST.CDS.2343 or (Photobacterium_phosphoreum_S39_bc34__testmultiplegenomes.RAST.CDS.1265 or Photobacterium_phosphoreum_S39_bc34__testmultiplegenomes.RAST.CDS.2343 or Photobacterium_phosphoreum_S39_bc34__testmultiplegenomes.RAST.CDS.1895)

71. Deoxyadenosine aminohydrolase, EC 3.5.4.4
   H2O + H+ + Deoxyadenosine -> NH3 + Deoxyinosine  (cytosol_0)
   Genes: Photobacterium_phosphoreum_S39_bc34__testmultiplegenomes.RAST.CDS.1733

72. GTP diphosphohydrolase diphosphate forming, EC 3.6.1.19, 3.6.1.8
   H2O + GTP -> PPi + 2 H+ + GMP  (cytosol_0)
   Genes: Photobacterium_phosphoreum_S39_bc34__testmultiplegenomes.RAST.CDS.2336

73. 2 Deoxyguanosine 5 diphosphate oxidized thioredoxin 2 oxidoreductase, EC 1.17.4.1
   GDP + trdrd -> H2O + dGDP + trdox  (cytosol_0)
   Genes: (Photobacterium_phosphoreum_S39_bc34__testmultiplegenomes.RAST.CDS.336 and Photobacterium_phosphoreum_S39_bc34__testmultiplegenomes.RAST.CDS.334 and Photobacterium_phosphoreum_S39_bc34__testmultiplegenomes.RAST.CDS.335) or Photobacterium_phosphoreum_S39_bc34__testmultiplegenomes.RAST.CDS.1897 or Photobacterium_phosphoreum_S39_bc34__testmultiplegenomes.RAST.CDS.824 or Photobacterium_phosphoreum_S39_bc34__testmultiplegenomes.RAST.CDS.823

74. ATP:carbamate phosphotransferase, EC 2.7.2.2
   ATP + CO2 + NH3 <-> ADP + 2 H+ + Carbamoylphosphate  (cytosol_0)
   Genes: Photobacterium_phosphoreum_S39_bc34__testmultiplegenomes.RAST.CDS.1482

75. ATP diphosphohydrolase diphosphate forming, EC 3.6.1.8
   H2O + ATP -> PPi + AMP + 2 H+  (cytosol_0)
   Genes: Photobacterium_phosphoreum_S39_bc34__testmultiplegenomes.RAST.CDS.2336

76. ATP dIDP phosphotransferase, EC 2.7.4.6
   ATP + dIDP <-> ADP + dITP  (cytosol_0)
   Genes: Photobacterium_phosphoreum_S39_bc34__testmultiplegenomes.RAST.CDS.1233

77. 2'-Deoxyinosine-5'-triphosphate pyrophosphohydrolase, EC 3.6.1.-, 3.6.1.19
   H2O + dITP -> PPi + 2 H+ + dIMP  (cytosol_0)
   Genes: Photobacterium_phosphoreum_S39_bc34__testmultiplegenomes.RAST.CDS.2262

78. 2 Deoxyadenosine 5 triphosphate oxydized thioredoxin 2 oxidoreductase, EC 1.17.4.2
   ATP + trdrd -> H2O + dATP + trdox  (cytosol_0)
   Genes: Photobacterium_phosphoreum_S39_bc34__testmultiplegenomes.RAST.CDS.3952

79. Inosine 5'-triphosphate pyrophosphohydrolase, EC 3.6.1.-, 3.6.1.19, 3.6.1.8
   H2O + ITP -> PPi + 2 H+ + IMP  (cytosol_0)
   Genes: Photobacterium_phosphoreum_S39_bc34__testmultiplegenomes.RAST.CDS.2262

80. ATP IDP phosphotransferase, EC 2.7.4.6
   ATP + IDP <-> ADP + ITP  (cytosol_0)
   Genes: Photobacterium_phosphoreum_S39_bc34__testmultiplegenomes.RAST.CDS.1233

81. ITP phosphohydrolase, EC 3.6.1.-, 3.6.1.15, 3.6.1.5
   H2O + ITP -> Phosphate + H+ + IDP  (cytosol_0)
   Genes: Photobacterium_phosphoreum_S39_bc34__testmultiplegenomes.RAST.CDS.1329

Genes: Photobacterium_phosphoreum_S39_bc34__testmultiplegenomes.RAST.CDS.979, Photobacterium_phosphoreum_S39_bc34__testmultiplegenomes.RAST.CDS.1573, Photobacterium_phosphoreum_S39_bc34__testmultiplegenomes.RAST.CDS.1572, Photobacterium_phosphoreum_S39_bc34__testmultiplegenomes.RAST.CDS.2243, Photobacterium_phosphoreum_S39_bc34__testmultiplegenomes.RAST.CDS.1341, Photobacterium_phosphoreum_S39_bc34__testmultiplegenomes.RAST.CDS.2635, Photobacterium_phosphoreum_S39_bc34__testmultiplegenomes.RAST.CDS.3131, Photobacterium_phosphoreum_S39_bc34__testmultiplegenomes.RAST.CDS.2784, Photobacterium_phosphoreum_S39_bc34__testmultiplegenomes.RAST.CDS.986, Photobacterium_phosphoreum_S39_bc34__testmultiplegenomes.RAST.CDS.2262, Photobacterium_phosphoreum_S39_bc34__testmultiplegenomes.RAST.CDS.1495, Photobacterium_phosphoreum_S39_bc34__testmultiplegenomes.RAST.CDS.2690, Photobacterium_phosphoreum_S39_bc34__testmultiplegenomes.RAST.CDS.1570, Photobacterium_phosphoreum_S39_bc34__testmultiplegenomes.RAST.CDS.1980, Photobacterium_phosphoreum_S39_bc34__testmultiplegenomes.RAST.CDS.4069, Photobacterium_phosphoreum_S39_bc34__testmultiplegenomes.RAST.CDS.2343, Photobacterium_phosphoreum_S39_bc34__testmultiplegenomes.RAST.CDS.3563, Photobacterium_phosphoreum_S39_bc34__testmultiplegenomes.RAST.CDS.2806, Photobacterium_phosphoreum_S39_bc34__testmultiplegenomes.RAST.CDS.2519, Photobacterium_phosphoreum_S39_bc34__testmultiplegenomes.RAST.CDS.3185, Photobacterium_phosphoreum_S39_bc34__testmultiplegenomes.RAST.CDS.1895, Photobacterium_phosphoreum_S39_bc34__testmultiplegenomes.RAST.CDS.1265, Photobacterium_phosphoreum_S39_bc34__testmultiplegenomes.RAST.CDS.787, Photobacterium_phosphoreum_S39_bc34__testmultiplegenomes.RAST.CDS.4349, Photobacterium_phosphoreum_S39_bc34__testmultiplegenomes.RAST.CDS.1519, Photobacterium_phosphoreum_S39_bc34__testmultiplegenomes.RAST.CDS.1220, Photobacterium_phosphoreum_S39_bc34__testmultiplegenomes.RAST.CDS.3952, Photobacterium_phosphoreum_S39_bc34__testmultiplegenomes.RAST.CDS.1894, Photobacterium_phosphoreum_S39_bc34__testmultiplegenomes.RAST.CDS.3838, Photobacterium_phosphoreum_S39_bc34__testmultiplegenomes.RAST.CDS.2656, Photobacterium_phosphoreum_S39_bc34__testmultiplegenomes.RAST.CDS.1233, Photobacterium_phosphoreum_S39_bc34__testmultiplegenomes.RAST.CDS.4018, Photobacterium_phosphoreum_S39_bc34__testmultiplegenomes.RAST.CDS.1609, Photobacterium_phosphoreum_S39_bc34__testmultiplegenomes.RAST.CDS.1544, Photobacterium_phosphoreum_S39_bc34__testmultiplegenomes.RAST.CDS.1982, Photobacterium_phosphoreum_S39_bc34__testmultiplegenomes.RAST.CDS.1173, Photobacterium_phosphoreum_S39_bc34__testmultiplegenomes.RAST.CDS.3019, Photobacterium_phosphoreum_S39_bc34__testmultiplegenomes.RAST.CDS.3686, Photobacterium_phosphoreum_S39_bc34__testmultiplegenomes.RAST.CDS.1670, Photobacterium_phosphoreum_S39_bc34__testmultiplegenomes.RAST.CDS.1796, Photobacterium_phosphoreum_S39_bc34__testmultiplegenomes.RAST.CDS.1168, Photobacterium_phosphoreum_S39_bc34__testmultiplegenomes.RAST.CDS.3659, Photobacterium_phosphoreum_S39_bc34__testmultiplegenomes.RAST.CDS.1497, Photobacterium_phosphoreum_S39_bc34__testmultiplegenomes.RAST.CDS.1671, Photobacterium_phosphoreum_S39_bc34__testmultiplegenomes.RAST.CDS.336, Photobacterium_phosphoreum_S39_bc34__testmultiplegenomes.RAST.CDS.335, Photobacterium_phosphoreum_S39_bc34__testmultiplegenomes.RAST.CDS.334, Photobacterium_phosphoreum_S39_bc34__testmultiplegenomes.RAST.CDS.824, Photobacterium_phosphoreum_S39_bc34__testmultiplegenomes.RAST.CDS.823, Photobacterium_phosphoreum_S39_bc34__testmultiplegenomes.RAST.CDS.977, Photobacterium_phosphoreum_S39_bc34__testmultiplegenomes.RAST.CDS.463, Photobacterium_phosphoreum_S39_bc34__testmultiplegenomes.RAST.CDS.2335, Photobacterium_phosphoreum_S39_bc34__testmultiplegenomes.RAST.CDS.3319, Photobacterium_phosphoreum_S39_bc34__testmultiplegenomes.RAST.CDS.1759, Photobacterium_phosphoreum_S39_bc34__testmultiplegenomes.RAST.CDS.2735, Photobacterium_phosphoreum_S39_bc34__testmultiplegenomes.RAST.CDS.2742, Photobacterium_phosphoreum_S39_bc34__testmultiplegenomes.RAST.CDS.2741, Photobacterium_phosphoreum_S39_bc34__testmultiplegenomes.RAST.CDS.2739, Photobacterium_phosphoreum_S39_bc34__testmultiplegenomes.RAST.CDS.2737, Photobacterium_phosphoreum_S39_bc34__testmultiplegenomes.RAST.CDS.3422, Photobacterium_phosphoreum_S39_bc34__testmultiplegenomes.RAST.CDS.2736, Photobacterium_phosphoreum_S39_bc34__testmultiplegenomes.RAST.CDS.2738, Photobacterium_phosphoreum_S39_bc34__testmultiplegenomes.RAST.CDS.3424, Photobacterium_phosphoreum_S39_bc34__testmultiplegenomes.RAST.CDS.2467, Photobacterium_phosphoreum_S39_bc34__testmultiplegenomes.RAST.CDS.1575, Photobacterium_phosphoreum_S39_bc34__testmultiplegenomes.RAST.CDS.1221, Photobacterium_phosphoreum_S39_bc34__testmultiplegenomes.RAST.CDS.1621, Photobacterium_phosphoreum_S39_bc34__testmultiplegenomes.RAST.CDS.2336, Photobacterium_phosphoreum_S39_bc34__testmultiplegenomes.RAST.CDS.1212, Photobacterium_phosphoreum_S39_bc34__testmultiplegenomes.RAST.CDS.1329, Photobacterium_phosphoreum_S39_bc34__testmultiplegenomes.RAST.CDS.1897, Photobacterium_phosphoreum_S39_bc34__testmultiplegenomes.RAST.CDS.1482, Photobacterium_phosphoreum_S39_bc34__testmultiplegenomes.RAST.CDS.4302, Photobacterium_phosphoreum_S39_bc34__testmultiplegenomes.RAST.CDS.1797, Photobacterium_phosphoreum_S39_bc34__testmultiplegenomes.RAST.CDS.2466, Photobacterium_phosphoreum_S39_bc34__testmultiplegenomes.RAST.CDS.1733